Chromatin organisation > nucleosome remodeling > INO80 chromatin remodeling complex > component ARP8
Oryza alta, MapMan bin assignment (PLAZA 5.0)

Identifier: 12.4.3.3
Parent bin: Chromatin organisation > nucleosome remodeling > INO80 chromatin remodeling complex

Genes assigned to this bin (3):
- GWHGAZTO059802
- GWHGAZTO032005
- GWHGAZTO045993
